MapMan bin: Chromatin organisation > post-translational histone modification > histone deacetylation > HD1 histone deacetylase family > class-I histone deacetylase activities > histone deacetylase (HDA8)
Species: Tripterygium wilfordii
Database: MapMan bin assignment (PLAZA 5.0)
Identifier: 12.3.2.1.1.3
Parent bin: Chromatin organisation > post-translational histone modification > histone deacetylation > HD1 histone deacetylase family > class-I histone deacetylase activities

Genes assigned to this bin (7):
TWI79G0844, TWI75G0390, TWI23G0266, TWI75G0513, TWI79G0393, TWI39G0851, TWI79G1505
